L-kynurenine degradation in Tenebrio molitor

Class: Amino-acid degradation. Proteins placed by automatic annotation (unreviewed entries).

Sub-pathway: kynurenate from L-kynurenine
Step 1 of 2: cysteine-S-conjugate beta-lyase (EC 4.4.1.13). Genes: GEV33_010466 (A0A8J6HD75)
  an S-substituted L-cysteine + H2O = a thiol + pyruvate + NH4(+) [RHEA:18121]

Not placed at a step:
Other members. Genes: GEV33_013796 (A0A8J6H6H2), GEV33_007186 (A0A8J6HB76)
